Solute transport > carrier-mediated transport > BART superfamily > BASS family
Erigeron canadensis, MapMan bin assignment (PLAZA 5.0)

Identifier: 24.2.5.1
Parent bin: Solute transport > carrier-mediated transport > BART superfamily
Child terms with annotated genes: Solute transport > carrier-mediated transport > BART superfamily > BASS family > 2-keto acid transporter (BAT) (7); Solute transport > carrier-mediated transport > BART superfamily > BASS family > small solute transporter (BASS) (2)

Solute transport > carrier-mediated transport > BART superfamily > BASS family > 2-keto acid transporter (BAT) (7):
ECA240G1917 ECA234G1223 ECA234G0636 ECA247G1772 ECA240G3303 ECA234G0075 ECA240G1417

Solute transport > carrier-mediated transport > BART superfamily > BASS family > small solute transporter (BASS) (2):
ECA233G2289, ECA238G3155
